N(7)-methylguanine-tRNA biosynthesis in Paramecium tetraurelia

Class: tRNA modification. Proteins placed by automatic annotation (unreviewed entries).

Member: tRNA (guanine(46)-N(7))-methyltransferase (EC 2.1.1.33). Genes: GSPATT00013622001 (A0D558), GSPATT00016909001 (A0DHK5)
  guanosine(46) in tRNA + S-adenosyl-L-methionine = N(7)-methylguanosine(46) in tRNA + S-adenosyl-L-homocysteine [RHEA:42708]
